CTP biosynthesis via de novo pathway in Bailinhaonella thermotolerans

Class: Pyrimidine metabolism. Proteins placed by automatic annotation (unreviewed entries).

Sub-pathway: UDP from UMP (UMPK route)
Step 1 of 1: UMP kinase (EC 2.7.4.22). Genes: pyrH (D5H75_37095, A0A3A4A0H3)
  UMP + ATP = UDP + ADP [RHEA:24400]

Sub-pathway: CTP from UDP
Step 2 of 2: CTP synthase (glutamine hydrolyzing) (EC 6.3.4.2). Genes: D5H75_34390 (A0A3A4A5A5)
  UTP + L-glutamine + ATP + H2O = CTP + L-glutamate + ADP + phosphate + 2 H(+) [RHEA:26426]
Step 2 of 2: CTP synthase (glutamine hydrolyzing) (EC 6.3.4.2). Genes: pyrG (D5H75_28550, A0A3A4AZE2)
  UTP + L-glutamine + ATP + H2O = CTP + L-glutamate + ADP + phosphate + 2 H(+) [RHEA:26426]
  L-glutamine + H2O = L-glutamate + NH4(+) [RHEA:15889]
  UTP + NH4(+) + ATP = CTP + ADP + phosphate + 2 H(+) [RHEA:16597]
